Organism: Physcomitrium patens
Source: MapMan bin assignment (PLAZA 5.0)

Genes assigned to this bin (4):
- LOC112291118 (uncharacterized LOC112291118)
- Pp3c17_18010
- Pp3c17_18050
- Pp3c1_37110

MapMan bin: Protein biosynthesis > ribosome biogenesis > rRNA biosynthesis > post-transcriptional rRNA modification > methylation > C/D small nucleolar ribonucleoprotein (snoRNP) rRNA methylation complex > component Snu13
Identifier: 17.1.1.2.1.5.4
Parent bin: Protein biosynthesis > ribosome biogenesis > rRNA biosynthesis > post-transcriptional rRNA modification > methylation > C/D small nucleolar ribonucleoprotein (snoRNP) rRNA methylation complex
